Protein modification > phosphorylation > TKL protein kinase superfamily > LRR-X protein kinase families > protein kinase (LRR-Xb)
Cardamine hirsuta, MapMan bin assignment (PLAZA 5.0)

Identifier: 18.4.1.10.2
Parent bin: Protein modification > phosphorylation > TKL protein kinase superfamily > LRR-X protein kinase families

Genes assigned to this bin (9):
CARHR045310 CARHR065190 CARHR087990 CARHR144560 CARHR144880 CARHR205870 CARHR247310 CARHR267010 CARHR285150
